Organism: Ketobacter alkanivorans GI5, genome GCF_002863865.1 (Gammaproteobacteria); 6 of 9 orthologous groups of one pathway present.

- NadB, Aspartate oxidase (COG0029; EC 1.4.3.16): Kalk_RS04880 (WP_101893133.1, 539 aa)
- NadA, Quinolinate synthase (COG0379; EC 2.5.1.72): Kalk_RS20025 (WP_101895945.1, 351 aa)
- NadC, Nicotinate-nucleotide pyrophosphorylase (COG0157; EC 2.4.2.19): Kalk_RS17545 (WP_101895486.1, 278 aa)
- NadD, Nicotinate mononucleotide adenylyltransferase (COG1057; EC 2.7.7.18): Kalk_RS16275 (WP_101895260.1, 225 aa)
- NadE, NAD+ synthase (COG0171; EC 6.3.1.5): Kalk_RS05710 (WP_101893286.1, 547 aa), Kalk_RS14825 (WP_101894987.1, 327 aa)
- PncC, Nicotinamide mononucleotide deamidase (COG1546; EC 3.5.1.42): Kalk_RS04310 (WP_267892416.1, 190 aa)
Not found in this genome: PncB (COG1488), NadR (COG1056), NadR3 (COG3172)

Pathway or system: NAD biosynthesis.
